Pathway: Arginine and proline metabolism - Pseudooceanicola spongiae
KEGG pathway pshq00330
Organism: Pseudooceanicola spongiae (Prokaryotes > Bacteria > Alphaproteobacteria > Pseudooceanicola)
Projected from a reference pathway through KEGG orthologs, so not all of it need apply to this organism.
Class: Metabolism > Amino acid metabolism

Proline biosynthesis, glutamate => proline (module M00015, complete in this genome):
Step 1: L-Glutamate => L-Glutamyl 5-phosphate. ATP + L-Glutamate <=> ADP + L-Glutamyl 5-phosphate (R00239, EC 2.7.2.11). Catalysed by glutamate 5-kinase: F3W81_04745.
Step 2: L-Glutamyl 5-phosphate => L-Glutamate 5-semialdehyde. L-Glutamate 5-semialdehyde + Orthophosphate + NADP+ <=> L-Glutamyl 5-phosphate + NADPH + H+ (R03313, EC 1.2.1.41). Catalysed by glutamate-5-semialdehyde dehydrogenase: F3W81_04740.
Step 3: L-Glutamate 5-semialdehyde <=> (S)-1-Pyrroline-5-carboxylate. L-Glutamate 5-semialdehyde <=> (S)-1-Pyrroline-5-carboxylate + H2O (R03314). Non-enzymatic.
Step 4: (S)-1-Pyrroline-5-carboxylate <=> L-Proline. L-Proline + NADP+ <=> (S)-1-Pyrroline-5-carboxylate + NADPH + H+ (R01251, EC 1.5.1.2). Catalysed by pyrroline-5-carboxylate reductase: F3W81_07890, F3W81_10750.

Polyamine biosynthesis, arginine => ornithine => putrescine (module M00134, complete in this genome):
Step 1: L-Arginine => L-Ornithine. L-Arginine + H2O <=> L-Ornithine + Urea (R00551, EC 3.5.3.1). Catalysed by arginase: F3W81_01840, rocF (F3W81_11140).
Step 2: L-Ornithine => Putrescine. L-Ornithine <=> Putrescine + CO2 (R00670, EC 4.1.1.17). Catalysed by ornithine decarboxylase: F3W81_20320.

Polyamine biosynthesis, arginine => agmatine => putrescine => spermidine (module M00133, partly present):
Step 1: L-Arginine => Agmatine. L-Arginine <=> Agmatine + CO2 (R00566, EC 4.1.1.19). Catalysed by arginine decarboxylase: F3W81_03195.
Step 2: Agmatine => Putrescine. Agmatine + H2O <=> Putrescine + Urea (R01157, EC 3.5.3.11). Catalysed by agmatinase: speB (F3W81_05040).
Step 3: New starting compound: S-Adenosyl-L-methionine => S-Adenosylmethioninamine. Reaction R00178. No gene is listed for this step.
Step 4: S-Adenosylmethioninamine + Putrescine => Spermidine. Reaction R01920. No gene is listed for this step.

Further reactions:
* N4-Acetylaminobutanal => 4-Acetamidobutanoate. N4-Acetylaminobutanal + NAD+ + H2O <=> 4-Acetamidobutanoate + NADH + H+ (R05050, EC 1.2.1.3). Catalysed by aldehyde dehydrogenase (NAD+): F3W81_11150, F3W81_13415, F3W81_15880, F3W81_16195, F3W81_18745.
* gamma-L-Glutamylputrescine => gamma-Glutamyl-gamma-aminobutyraldehyde. gamma-L-Glutamylputrescine + H2O + Oxygen <=> gamma-Glutamyl-gamma-aminobutyraldehyde + Ammonia + Hydrogen peroxide (R07415, EC 1.4.3.-). Catalysed by gamma-glutamylputrescine oxidase: F3W81_08695.
* (S)-1-Pyrroline-5-carboxylate <=> L-Proline. L-Proline + NAD+ <=> (S)-1-Pyrroline-5-carboxylate + NADH + H+ (R01248, EC 1.5.1.2). Catalysed by pyrroline-5-carboxylate reductase: F3W81_07890, F3W81_10750.
* 4-Guanidinobutanamide => 4-Guanidinobutanoate. 4-Guanidinobutanamide + H2O <=> 4-Guanidinobutanoate + Ammonia (R03180, EC 3.5.1.4). Catalysed by amidase: F3W81_00945.
* 4-Aminobutyraldehyde => 4-Aminobutanoate. 4-Aminobutyraldehyde + NADP+ + H2O <=> 4-Aminobutanoate + NADPH + H+ (R01986, EC 1.2.1.3). Catalysed by aldehyde dehydrogenase (NAD+): F3W81_11150, F3W81_13415, F3W81_15880, F3W81_16195, F3W81_18745.
* 4-Aminobutyraldehyde => 4-Aminobutanoate. 4-Aminobutyraldehyde + NAD+ + H2O <=> 4-Aminobutanoate + NADH + H+ (R02549, EC 1.2.1.19, 1.2.1.3). Catalysed by aldehyde dehydrogenase (NAD+): F3W81_11150, F3W81_13415, F3W81_15880, F3W81_16195, F3W81_18745; aminobutyraldehyde dehydrogenase: F3W81_19050.
* Putrescine => 4-Aminobutyraldehyde. Putrescine + Pyruvate <=> 4-Aminobutyraldehyde + L-Alanine (R08714, EC 2.6.1.113). Catalysed by putrescine---pyruvate transaminase: F3W81_15755.
* Carboxyspermidine => Spermidine. Carboxyspermidine <=> Spermidine + CO2 (R09081, EC 4.1.1.96). Catalysed by carboxynorspermidine decarboxylase: F3W81_00515.
* Creatine => Urea + Sarcosine. Creatine + H2O <=> Sarcosine + Urea (R01566, EC 3.5.3.3). Catalysed by creatinase: F3W81_16500.
* Creatinine <=> Creatine. Creatinine + H2O <=> Creatine (R01884, EC 3.5.2.10). Catalysed by creatinine amidohydrolase: F3W81_17660.
* Creatinine => N-Methylhydantoin. Creatinine + H2O <=> N-Methylhydantoin + Ammonia (R02922, EC 3.5.4.21). Catalysed by cytosine/creatinine deaminase: F3W81_09045, F3W81_11320, F3W81_17665.
* N-Methylhydantoin <=> N-Carbamoylsarcosine. ATP + N-Methylhydantoin + 2 H2O <=> ADP + Orthophosphate + N-Carbamoylsarcosine (R03187, EC 3.5.2.14). Catalysed by N-methylhydantoinase A: F3W81_08880, F3W81_17050; N-methylhydantoinase B: F3W81_08885, F3W81_17045.
* L-1-Pyrroline-3-hydroxy-5-carboxylate => Hydroxyproline. Hydroxyproline + NAD+ <=> L-1-Pyrroline-3-hydroxy-5-carboxylate + NADH + H+ (R03291, EC 1.5.1.2). Catalysed by pyrroline-5-carboxylate reductase: F3W81_07890, F3W81_10750.
* L-1-Pyrroline-3-hydroxy-5-carboxylate => Hydroxyproline. Hydroxyproline + NADP+ <=> L-1-Pyrroline-3-hydroxy-5-carboxylate + NADPH + H+ (R03293, EC 1.5.1.2). Catalysed by pyrroline-5-carboxylate reductase: F3W81_07890, F3W81_10750.
* L-erythro-4-Hydroxyglutamate => (4R)-4-Hydroxy-2-oxoglutarate. L-erythro-4-Hydroxyglutamate + 2-Oxoglutarate <=> (4R)-4-Hydroxy-2-oxoglutarate + L-Glutamate (R05052, EC 2.6.1.1). Catalysed by aspartate aminotransferase: F3W81_10545; aspartate aminotransferase: F3W81_01700, F3W81_13625.
* L-erythro-4-Hydroxyglutamate => (4R)-4-Hydroxy-2-oxoglutarate. D-Aspartate + (4R)-4-Hydroxy-2-oxoglutarate <=> Oxaloacetate + L-erythro-4-Hydroxyglutamate (R05053, EC 2.6.1.21). Catalysed by D-alanine transaminase: F3W81_17105.
* L-Ornithine <=> L-Proline. L-Ornithine <=> L-Proline + Ammonia (R00671, EC 4.3.1.12). Catalysed by ornithine cyclodeaminase: F3W81_11135.
* Peptide => L-Proline. Peptide + H2O <=> L-Proline + Peptide (R00135, EC 3.4.11.5). Catalysed by proline iminopeptidase: pip (F3W81_15305).
* Carboxynorspermidine => Norspermidine. Carboxynorspermidine <=> Norspermidine + CO2 (R09082, EC 4.1.1.96). Catalysed by carboxynorspermidine decarboxylase: F3W81_00515.

Modules complete in this genome:
* Polyamine biosynthesis, arginine => ornithine => putrescine (M00134)
* Proline biosynthesis, glutamate => proline (M00015)
